Organism: Saccharomonospora amisosensis. Proteins placed by automatic annotation (unreviewed entries).

Sub-pathway: 5-aminolevulinate from L-glutamyl-tRNA(Glu)
Step 1 of 2: glutamyl-tRNA reductase (EC 1.2.1.70). Genes: hemA (FHU38_005150, A0A7X5UUY6)
  (S)-4-amino-5-oxopentanoate + tRNA(Glu) + NADP(+) = L-glutamyl-tRNA(Glu) + NADPH + H(+) [RHEA:12344]
Step 2 of 2: glutamate-1-semialdehyde 2,1-aminomutase (EC 5.4.3.8). Genes: hemL (FHU38_005158, A0A7X5ZTA5)
  (S)-4-amino-5-oxopentanoate = 5-aminolevulinate [RHEA:14265]

Sub-pathway: coproporphyrinogen-III from 5-aminolevulinate
Step 1 of 4: porphobilinogen synthase (EC 4.2.1.24). Genes: FHU38_005154 (A0A7X5ZTA0)
  2 5-aminolevulinate = porphobilinogen + 2 H2O + H(+) [RHEA:24064]
Step 4 of 4: uroporphyrinogen decarboxylase (EC 4.1.1.37). Genes: hemE (FHU38_003013, A0A7X5ZRA1)
  uroporphyrinogen III + 4 H(+) = coproporphyrinogen III + 4 CO2 [RHEA:19865]

Pathway: protoporphyrin-IX biosynthesis (porphyrin-containing compound metabolism) in Saccharomonospora amisosensis.
